# Tyrosine metabolism - Bifidobacterium lemurum
KEGG pathway blem00350
Organism: Bifidobacterium lemurum (Prokaryotes > Bacteria > Actinomycetota > Bifidobacterium)
Derived from the reference map by orthology, which does not show that the pathway is active here.
Class: Metabolism > Amino acid metabolism

Reactions:
L-Tyrosine <=> 3-(4-Hydroxyphenyl)pyruvate. L-Tyrosine + 2-Oxoglutarate <=> 3-(4-Hydroxyphenyl)pyruvate + L-Glutamate (R00734, EC 2.6.1.1, 2.6.1.9). Catalysed by aspartate aminotransferase: BL8807_02665, BL8807_03825; histidinol-phosphate aminotransferase: BL8807_06150, BL8807_00440, hisC (BL8807_01415).
3,4-Dihydroxyphenylethyleneglycol <=> 3,4-Dihydroxymandelaldehyde. 3,4-Dihydroxyphenylethyleneglycol + NAD+ <=> 3,4-Dihydroxymandelaldehyde + NADH + H+ (R04880, EC 1.1.1.1). Catalysed by alcohol dehydrogenase: BL8807_09945, BL8807_11130; acetaldehyde dehydrogenase / alcohol dehydrogenase: adhE (BL8807_06280), adhE (BL8807_11375).
